Snrnp48
Organism: Rattus norvegicus (translated from human by orthology)
Evidence: text mining, prediction, high-throughput screens or automatic expansion of pathway diagrams; not curated as such by hand
Identifier: A0A8I6A3E2

Text-mined or predicted regulation:
Transcription factors without a cited paper, each regulates transcription of Snrnp48: A0A8I5ZMQ8, E2f4, Esr1, Ets1, Fos, Foxa1, Hnf4a, Mitf, Tfap2c [PAZAR, DoRothEA confidence D]; A0A8I5ZPH2 [ReMap, DoRothEA confidence D]